# Zfp202
Organism: Rattus norvegicus (translated from human by orthology)
Evidence: text mining, prediction, high-throughput screens or automatic expansion of pathway diagrams; not curated as such by hand
Identifier: A0A0G2K9R2

Text-mined or predicted regulation:
- A6JFJ9 induces transcription of Zfp202 [ExTRI, GEREDB; PMID 18523156]
- Transcription factors without a cited paper, each regulates transcription of Zfp202: A0A8I5ZMQ8, Egr1, Ets1, Gata3 [PAZAR, DoRothEA confidence D]; E2f4, Zfp263 [ARACNe-GTEx, PAZAR, DoRothEA confidence D]; Spi1 [RegNetwork, TRED, DoRothEA confidence D]